Lyases: phosphorus-oxygen lyases (EC 4.6) in the metabolic network rhea_SACS2 of Saccharolobus solfataricus (strain ATCC 35092 / DSM 1617 / JCM 11322 / P2) (Sulfolobus solfataricus)

- cyclic pyranopterin monophosphate synthase: (8S)-3',8-cyclo-7,8-dihydroguanosine 5'-triphosphate <=> cyclic pyranopterin phosphate + diphosphate [generic compartment 1]. Genes: moaC. EC 4.6.1.17
